Organism: Spirosoma pollinicola. Proteins placed by automatic annotation (unreviewed entries).

Member. Genes: hypF (CWM47_28910, A0A2K8Z6L9)
  C-terminal L-cysteinyl-[HypE protein] + carbamoyl phosphate + ATP + H2O = C-terminal S-carboxamide-L-cysteinyl-[HypE protein] + AMP + phosphate + diphosphate + H(+) [RHEA:55636]

Pathway: [NiFe] hydrogenase maturation (protein modification) in Spirosoma pollinicola.
